Organism: Theropithecus gelada. Proteins placed by automatic annotation (unreviewed entries).

Sub-pathway: L-homocysteine from S-adenosyl-L-homocysteine
Step 1 of 1: adenosylhomocysteinase (EC 3.13.2.1). Genes: AHCYL1 (A0A8D2E718), AHCY (A0A8D2ELR3), AHCYL2 (A0A8D2FWG1)
  S-adenosyl-L-homocysteine + H2O = L-homocysteine + adenosine [RHEA:21708]

Pathway: L-homocysteine biosynthesis (amino-acid biosynthesis) in Theropithecus gelada.
